Purine metabolism - Candidatus Zinderia insecticola
KEGG pathway zin00230
Organism: Candidatus Zinderia insecticola (Prokaryotes > Bacteria > Betaproteobacteria > Zinderia)
The steps and any description are KEGG's general ones. This genome's genes are matched to them by orthology.
Only part of this genome's gene assignments is listed here.
Class: Metabolism > Nucleotide metabolism

[Reactions]
* ADP <=> ATP. ATP + NDP <=> ADP + Nucleoside triphosphate (R00331, EC 2.7.4.6). Catalysed by nucleoside-diphosphate kinase: ndk (ZICARI_122).
* GDP <=> GTP. ATP + GDP <=> ADP + GTP (R00330, EC 2.7.4.6). Catalysed by nucleoside-diphosphate kinase: ndk.
* D-Ribose 5-phosphate => 5-Phospho-alpha-D-ribose 1-diphosphate. ATP + D-Ribose 5-phosphate <=> AMP + 5-Phospho-alpha-D-ribose 1-diphosphate (R01049, EC 2.7.6.1). Catalysed by ribose-phosphate pyrophosphokinase: prs (ZICARI_034).
* dADP <=> dATP. ATP + dADP <=> ADP + dATP (R01137, EC 2.7.4.6). Catalysed by nucleoside-diphosphate kinase: ndk.
* dGDP <=> dGTP. ATP + dGDP <=> ADP + dGTP (R01857, EC 2.7.4.6). Catalysed by nucleoside-diphosphate kinase: ndk.
* dZDP => dZTP. dZDP + ATP <=> dZTP + ADP (R12853, EC 2.7.4.6). Catalysed by nucleoside-diphosphate kinase: ndk.
* IDP <=> ITP. ATP + IDP <=> ADP + ITP (R00722, EC 2.7.4.6). Catalysed by nucleoside-diphosphate kinase: ndk.
* dIDP <=> dITP. ATP + dIDP <=> ADP + dITP (R03530, EC 2.7.4.6). Catalysed by nucleoside-diphosphate kinase: ndk.
* Sulfate => Adenylyl sulfate. ATP + Sulfate <=> Diphosphate + Adenylyl sulfate (R00529, EC 2.7.7.4). Catalysed by sulfate adenylyltransferase subunit 1: cysN (ZICARI_142); sulfate adenylyltransferase subunit 2: cysD (ZICARI_143).

[Modules complete in this genome]
* PRPP biosynthesis, ribose-5P => PRPP (M00005)
